Gluconeogenesis in Anopheles merus

Class: Carbohydrate biosynthesis. Proteins placed by automatic annotation (unreviewed entries).

Member: fructose-bisphosphatase (EC 3.1.3.11). Genes: AMEM000922 (A0A182UNH7)
  beta-D-fructose 1,6-bisphosphate + H2O = beta-D-fructose 6-phosphate + phosphate [RHEA:11064]
Member: triose-phosphate isomerase (EC 5.3.1.1). Genes: AMEM003393 (A0A182UTK0)
  D-glyceraldehyde 3-phosphate = dihydroxyacetone phosphate [RHEA:18585]
Other members. Genes: AMEM015893 (A0A182VJ77)
